MapMan bin: Vesicle trafficking > post-Golgi trafficking > target membrane fusion > membrane fusion complexes > Qbc-type SNARE components > SNAP25-group component
Species: Quercus lobata
Database: MapMan bin assignment (PLAZA 5.0)
Identifier: 22.3.5.1.3.1
Parent bin: Vesicle trafficking > post-Golgi trafficking > target membrane fusion > membrane fusion complexes > Qbc-type SNARE components

Genes assigned to this bin (2):
- LOC115965407 (SNAP25 homologous protein SNAP33)
- LOC115978879 (putative SNAP25 homologous protein SNAP30)
